DNA damage response > base excision repair (BER) > bifunctional DNA glycosylase/lyase (ROS1)
Brassica napus, MapMan bin assignment (PLAZA 5.0)

Identifier: 14.5.4
Parent bin: DNA damage response > base excision repair (BER)

Genes assigned to this bin (4):
- C04p11600
- A05p09310
- C09p72210
- A10p31520
